Tyrosine, Tryptophan, and Phenylalanine Metabolism in Treponema putidum OMZ 758
Subsystem of EMBL GEMs Treponema putidum OMZ 758, a genome-scale metabolic model of Treponema putidum OMZ 758. It holds 12 reactions and 8 genes.
The model file names no subsystems; reactions are grouped by the subsystem or pathway that their identifiers have in BiGG, VMH, KEGG or MetaCyc, so a group may be only a fragment of its pathway.

1. 3-deoxy-D-arabino-heptulosonate 7-phosphate synthetase (DDPA), EC 2.5.1.54
   D-Erythrose 4-phosphate + H2O + Phosphoenolpyruvate => 2-Dehydro-3-deoxy-D-arabino-heptonate 7-phosphate + Phosphate  (cytosol)
   Genes: WP_084224522.1

2. 3-dehydroquinate synthase (DHQS), EC 4.2.3.4
   2-Dehydro-3-deoxy-D-arabino-heptonate 7-phosphate => 3-Dehydroquinate + Phosphate  (cytosol)
   Genes: WP_044978383.1 or WP_044978861.1

3. 3-dehydroquinate dehydratase, irreversible (DHQTi), EC 4.2.1.10
   3-Dehydroquinate => 3-Dehydroshikimate + H2O  (cytosol)

4. Shikimate dehydrogenase (SHK3Dr), EC 1.1.1.282
   3-Dehydroshikimate + H+ + NADPH <=> NADP+ + Shikimate  (cytosol)
   Genes: WP_044979369.1

5. Shikimate kinase (SHKK), EC 2.7.1.71
   ATP + Shikimate => ADP + H+ + Shikimate 5-phosphate  (cytosol)
   Genes: WP_044978861.1

6. 3-phosphoshikimate 1-carboxyvinyltransferase (PSCVT), EC 2.5.1.19
   Phosphoenolpyruvate + Shikimate 5-phosphate <=> 5-O-(1-Carboxyvinyl)-3-phosphoshikimate + Phosphate  (cytosol)
   Genes: WP_044979252.1

7. Chorismate synthase (CHORS), EC 4.2.3.5
   5-O-(1-Carboxyvinyl)-3-phosphoshikimate => Chorismate + Phosphate  (cytosol)
   Genes: WP_044978926.1

8. Chorismate mutase (CHORM), EC 5.4.99.5
   Chorismate => Prephenate  (cytosol)
   Genes: WP_044979409.1

9. Prephenate dehydrogenase (PPND), EC 1.3.1.12
   NAD+ + Prephenate => 3-(4-Hydroxyphenyl)pyruvate + CO2 + NADH  (cytosol)

10. Tyrosine transaminase (TYRTA), EC 2.6.1.1, 2.6.1.5, 2.6.1.57
   2-Oxoglutarate + L-Tyrosine <=> 3-(4-Hydroxyphenyl)pyruvate + L-Glutamate  (cytosol)

11. Indolepyruvate ferredoxin oxidoreductase (IORb)
   CoA + Indolepyruvate + Ferredoxin (oxidized form 4:2) <=> CO2 + H+ + Ferredoxin (reduced form 4:2) + S-2-(indol-3-yl)acetyl-CoA  (cytosol)

12. Tryptophanase (L-tryptophan) (TRPAS2), EC 4.1.99.1
   H2O + L-Tryptophan <=> Indole + Ammonium + Pyruvate  (cytosol)
   Genes: WP_044978054.1

Genes: WP_044979409.1, WP_044978926.1, WP_084224522.1, WP_044978383.1, WP_044978861.1, WP_044979252.1, WP_044979369.1, WP_044978054.1